A KEGG organism pathway
Organism: Pseudofrankia inefficax (Prokaryotes > Bacteria > Actinomycetota > Pseudofrankia)
Projected from a reference pathway through KEGG orthologs, so not all of it need apply to this organism.

[Reaction sequence 1 (genes listed for only part of it)]
(1) Geranylgeranyl diphosphate => Prephytoene diphosphate. 2 Geranylgeranyl diphosphate <=> Diphosphate + Prephytoene diphosphate (R02065, EC 2.5.1.32). Catalysed by 15-cis-phytoene synthase: FraEuI1c_5920, FraEuI1c_2341.
(2) Prephytoene diphosphate => 15-cis-Phytoene. Prephytoene diphosphate <=> Diphosphate + 15-cis-Phytoene (R04218, EC 2.5.1.32). Catalysed by 15-cis-phytoene synthase: FraEuI1c_5920, FraEuI1c_2341.
(3) 15-cis-Phytoene => 15,9'-dicis-Phytofluene. Reaction R09653. No gene is listed for this step.
(4) 15,9'-dicis-Phytofluene => 9,15,9'-tricis-zeta-Carotene. Reaction R09654. No gene is listed for this step.
(5) 9,15,9'-tricis-zeta-Carotene => 9,9'-dicis-zeta-Carotene. Reaction R09655. No gene is listed for this step.
(6) 9,9'-dicis-zeta-Carotene => 7,9,9'-tricis-Neurosporene. Reaction R09656. No gene is listed for this step.
(7) 7,9,9'-tricis-Neurosporene => 7,9,7',9'-tetracis-Lycopene. Reaction R09658. No gene is listed for this step.
(8) 7,9,7',9'-tetracis-Lycopene => Lycopene. Reaction R07512. No gene is listed for this step.
(9) From the product of step 2: 15-cis-Phytoene => all-trans-Phytofluene. 15-cis-Phytoene + Acceptor <=> all-trans-Phytofluene + Reduced acceptor (R09692, EC 1.3.99.28, 1.3.99.29, 1.3.99.31). Catalysed by phytoene desaturase: FraEuI1c_2345.
(10) all-trans-Phytofluene => all-trans-zeta-Carotene. all-trans-Phytofluene + Acceptor <=> all-trans-zeta-Carotene + Reduced acceptor (R04787, EC 1.3.99.28, 1.3.99.29, 1.3.99.31). Catalysed by phytoene desaturase: FraEuI1c_2345.
(11) all-trans-zeta-Carotene => all-trans-Neurosporene. all-trans-zeta-Carotene + Reduced acceptor + Oxygen <=> all-trans-Neurosporene + 2 H2O + Acceptor (R04798, EC 1.3.99.26, 1.3.99.28, 1.3.99.31). Catalysed by phytoene desaturase: FraEuI1c_2345.
(12) all-trans-Neurosporene => Lycopene. all-trans-Neurosporene + Reduced acceptor + Oxygen <=> Lycopene + Acceptor + 2 H2O (R04800, EC 1.3.99.26, 1.3.99.31). Catalysed by phytoene desaturase: FraEuI1c_2345.

[Further reactions]
- Prephytoene diphosphate => 15-cis-Phytoene. Prephytoene diphosphate <=> all-trans-Phytoene + Diphosphate (R07270, EC 2.5.1.32). Catalysed by 15-cis-phytoene synthase: FraEuI1c_5920, FraEuI1c_2341.

Name of this pathway: Carotenoid biosynthesis - Pseudofrankia inefficax
KEGG pathway fri00906
Class: Metabolism > Metabolism of terpenoids and polyketides

[Modules complete in this genome]
- Lycopene biosynthesis, geranylgeranyl-PP => lycopene (M00097)
